Pathway: Valine, leucine and isoleucine degradation - Chryseobacterium chendengshani
KEGG pathway cchn00280
Organism: Chryseobacterium chendengshani (Prokaryotes > Bacteria > Bacteroidota > Chryseobacterium)
Genes are placed on KEGG's reference pathway by orthology. The organism may not use every step.
Only part of this genome's gene assignments is listed here.
Class: Metabolism > Amino acid metabolism

[Reactions]
  Enzyme N6-(dihydrolipoyl)lysine => Enzyme N6-(lipoyl)lysine. Enzyme N6-(dihydrolipoyl)lysine + NAD+ <=> Enzyme N6-(lipoyl)lysine + NADH + H+ (R07618, EC 1.8.1.4). Catalysed by dihydrolipoyl dehydrogenase: lpdA (K0U91_11855), lpdA (K0U91_13395).
